RNA biosynthesis > transcriptional regulation > Homeobox  transcription factor superfamily > transcription factor (PINTOX)
Carica papaya, MapMan bin assignment (PLAZA 5.0)

Identifier: 15.5.3.10
Parent bin: RNA biosynthesis > transcriptional regulation > Homeobox  transcription factor superfamily

Genes assigned to this bin (1):
- Cpa.g.sc115.10
